Organism: Fusarium kuroshium. Proteins placed by automatic annotation (unreviewed entries).

Member: tRNA (guanine(46)-N(7))-methyltransferase (EC 2.1.1.33). Genes: TRM8 (CDV36_009392, A0A3M2S086)
  guanosine(46) in tRNA + S-adenosyl-L-methionine = N(7)-methylguanosine(46) in tRNA + S-adenosyl-L-homocysteine [RHEA:42708]
Other members. Genes: CDV36_009160 (A0A3M2S0X7)

Pathway: N(7)-methylguanine-tRNA biosynthesis (trna modification) in Fusarium kuroshium.
